MapMan bin: Protein modification > phosphorylation > TKL protein kinase superfamily > LRR-XIII protein kinase families > protein kinase (LRR-XIIIa)
Species: Pisum sativum
Database: MapMan bin assignment (PLAZA 5.0)
Identifier: 18.4.1.13.1
Parent bin: Protein modification > phosphorylation > TKL protein kinase superfamily > LRR-XIII protein kinase families

Genes assigned to this bin (2):
- Psat2g143440
- Psat4g051680
